# Amino acid metabolism > degradation > branched-chain amino acid > leucine > methylcrotonoyl-CoA carboxylase heterodimer

Organism: Carpinus fangiana
Source: MapMan bin assignment (PLAZA 5.0)

Amino acid metabolism > degradation > branched-chain amino acid > leucine > methylcrotonoyl-CoA carboxylase heterodimer > subunit alpha (2):
- Cfa021451
- Cfa006179

Amino acid metabolism > degradation > branched-chain amino acid > leucine > methylcrotonoyl-CoA carboxylase heterodimer > subunit beta (1):
- Cfa004529

Identifier: 4.2.7.5.1
Parent bin: Amino acid metabolism > degradation > branched-chain amino acid > leucine
Child terms with annotated genes: Amino acid metabolism > degradation > branched-chain amino acid > leucine > methylcrotonoyl-CoA carboxylase heterodimer > subunit alpha (2); Amino acid metabolism > degradation > branched-chain amino acid > leucine > methylcrotonoyl-CoA carboxylase heterodimer > subunit beta (1)
